Coenzyme metabolism > chlorophyll metabolism > chlorophyll catabolism > chlorophyll b reductase complex > component NOL
Ceratophyllum demersum, MapMan bin assignment (PLAZA 5.0)

Identifier: 7.13.2.4.2
Parent bin: Coenzyme metabolism > chlorophyll metabolism > chlorophyll catabolism > chlorophyll b reductase complex

Genes assigned to this bin (1):
- CDE10G1105
